Organism: Roseateles puraquae. Proteins placed by automatic annotation (unreviewed entries).

Sub-pathway: L-histidine from 5-phospho-alpha-D-ribose 1-diphosphate
Step 1 of 9: ATP phosphoribosyltransferase (EC 2.4.2.17). Genes: hisG (CDO81_18495, A0A254N7N2)
  1-(5-phospho-beta-D-ribosyl)-ATP + diphosphate = 5-phospho-alpha-D-ribose 1-diphosphate + ATP [RHEA:18473]
Step 2 of 9: phosphoribosyl-ATP diphosphatase (EC 3.6.1.31). Genes: hisE (CDO81_24745, A0A254N3L8)
  1-(5-phospho-beta-D-ribosyl)-ATP + H2O = 1-(5-phospho-beta-D-ribosyl)-5'-AMP + diphosphate + H(+) [RHEA:22828]
Step 3 of 9: phosphoribosyl-AMP cyclohydrolase (EC 3.5.4.19); phosphoribosyl-ATP diphosphatase (EC 3.6.1.31). Genes: hisI (CDO81_24750, A0A254N8M6)
  1-(5-phospho-beta-D-ribosyl)-5'-AMP + H2O = 1-(5-phospho-beta-D-ribosyl)-5-[(5-phospho-beta-D-ribosylamino)methylideneamino]imidazole-4-carboxamide [RHEA:20049]
  1-(5-phospho-beta-D-ribosyl)-ATP + H2O = 1-(5-phospho-beta-D-ribosyl)-5'-AMP + diphosphate + H(+) [RHEA:22828]
Step 4 of 9: 1-(5-phosphoribosyl)-5-[(5-phosphoribosylamino)methylideneamino]imidazole-4-carboxamide isomerase (EC 5.3.1.16). Genes: hisA (CDO81_18535, A0A254N404)
  1-(5-phospho-beta-D-ribosyl)-5-[(5-phospho-beta-D-ribosylamino)methylideneamino]imidazole-4-carboxamide = 5-[(5-phospho-1-deoxy-D-ribulos-1-ylimino)methylamino]-1-(5-phospho-beta-D-ribosyl)imidazole-4-carboxamide [RHEA:15469]
Step 5 of 9: imidazole glycerol-phosphate synthase (EC 4.3.2.10). Genes: hisF (CDO81_18540, A0A254N4Z0)
  5-[(5-phospho-1-deoxy-D-ribulos-1-ylimino)methylamino]-1-(5-phospho-beta-D-ribosyl)imidazole-4-carboxamide + L-glutamine = D-erythro-1-(imidazol-4-yl)glycerol 3-phosphate + 5-amino-1-(5-phospho-beta-D-ribosyl)imidazole-4-carboxamide + L-glutamate + H(+) [RHEA:24793]
Step 5 of 9: imidazole glycerol-phosphate synthase (EC 4.3.2.10); glutaminase (EC 3.5.1.2). Genes: hisH (CDO81_18530, A0A254NBN7)
  5-[(5-phospho-1-deoxy-D-ribulos-1-ylimino)methylamino]-1-(5-phospho-beta-D-ribosyl)imidazole-4-carboxamide + L-glutamine = D-erythro-1-(imidazol-4-yl)glycerol 3-phosphate + 5-amino-1-(5-phospho-beta-D-ribosyl)imidazole-4-carboxamide + L-glutamate + H(+) [RHEA:24793]
  L-glutamine + H2O = L-glutamate + NH4(+) [RHEA:15889]
Step 6 of 9: imidazoleglycerol-phosphate dehydratase (EC 4.2.1.19). Genes: hisB (CDO81_18525, A0A254N8Y8)
  D-erythro-1-(imidazol-4-yl)glycerol 3-phosphate = 3-(imidazol-4-yl)-2-oxopropyl phosphate + H2O [RHEA:11040]
Step 7 of 9: histidinol-phosphate transaminase (EC 2.6.1.9). Genes: hisC (CDO81_18520, A0A254N3Y0)
  L-histidinol phosphate + 2-oxoglutarate = 3-(imidazol-4-yl)-2-oxopropyl phosphate + L-glutamate [RHEA:23744]
Step 9 of 9: histidinol dehydrogenase (EC 1.1.1.23). Genes: hisD (CDO81_18500, A0A254NCD8)
  L-histidinol + 2 NAD(+) + H2O = L-histidine + 2 NADH + 3 H(+) [RHEA:20641]

Not placed at a step:
Other members. Genes: hisZ (CDO81_03965, A0A254NCD4)

Pathway: L-histidine biosynthesis (amino-acid biosynthesis) in Roseateles puraquae.
